AGORA2 Campylobacter sputorum bv faecalis CCUG 20703: Arginine and proline metabolism
Organism: Campylobacter sputorum bv faecalis CCUG 20703
18 reactions and 14 genes.

1. 5-deoxyadenosine nuclosidase (5DOAN)
   5-Deoxyadenosine + H2O -> 5-deoxyribose + Adenine  (cytosol)

2. acetylornithine transaminase (ACOTA), EC 2.6.1.11
   N(2)-acetyl-L-ornithine + 2-Oxoglutarate <-> 2-acetamido-5-oxopentanoate + L-glutamate  (cytosol)
   Genes: CSF_RS06790

3. glutamate 5-kinase (GLU5K), EC 2.7.2.11
   ATP + L-glutamate -> ADP + L-Glutamate 5-phosphate  (cytosol)
   Genes: CSF_RS00510

4. Glutamate-5-semialdehyde dehydrogenase, reversible (G5SDr), EC 1.2.1.41
   L-Glutamate 5-phosphate + H+ + NADPH <-> L-Glutamate 5-semialdehyde + NADP+ + phosphate  (cytosol)
   Genes: CSF_RS05245

5. ornithine transacetylase (ORNTAC), EC 2.3.1.35
   N(2)-acetyl-L-ornithine + L-glutamate <-> N-acetyl-L-glutamate(2-) + Ornithine  (cytosol)
   Genes: CSF_RS05910

6. acetylglutamate kinase (ACGK), EC 2.7.2.8
   N-acetyl-L-glutamate(2-) + ATP -> N-acetyl-L-gamma-glutamyl phosphate(3-) + ADP  (cytosol)
   Genes: CSF_RS04140

7. allophanate hydrolase (ALPHNH), EC 3.5.1.54
   Allophanate + H2O + 3 H+ -> 2 CO2 + 2 Ammonium  (cytosol)
   Genes: CSF_RS05315 and CSF_RS05320

8. amidase (AMID), EC 3.5.1.4
   4-Guanidinobutanamide + H2O -> 4-Guanidinobutanoate + Ammonium  (cytosol)
   Genes: CSF_RS05540

9. amidase (AMID2), EC 3.5.1.4
   H2O + 2-Phenylacetamide -> Ammonium + phenylacetate  (cytosol)
   Genes: CSF_RS05540

10. amidase (AMID4), EC 3.5.1.4
   Acetamide + H2O -> Acetate + Ammonium  (cytosol)
   Genes: CSF_RS05540

11. amidase (AMID5), EC 3.5.1.4
   Acrylamide + H2O -> acrylate + Ammonium  (cytosol)
   Genes: CSF_RS05540

12. arginine decarboxylase (ARGDC), EC 4.1.1.19
   L-arginine + H+ -> agmatinium(2+) + CO2  (cytosol)
   Genes: CSF_RS05680

13. Agmantine deiminase (AGMD), EC 3.5.3.12
   agmatinium(2+) + H2O -> N-Carbamoylputrescine + Ammonium  (cytosol)
   Genes: CSF_RS05550

14. L-Erythro-4-Hydroxyglutamate:2-Oxoglutarate Aminotransferase (EHGLAT), EC 2.6.1.1
   2-Oxoglutarate + erythro-4-hydroxy-L-glutamate(1-) -> 4-hydroxy-2-oxoglutarate(2-) + L-glutamate  (cytosol)
   Genes: CSF_RS05695 or CSF_RS07585

15. L-ProlineNADP+ 5-oxidoreductase (P5CRyr), EC 1.5.1.2
   NADP+ + L-proline <-> 1-Pyrroline-5-carboxylate + 2 H+ + NADPH  (cytosol)
   Genes: CSF_RS05700

16. L-ProlineNAD+ 5-Oxidoreductase (PRO1x), EC 1.5.1.2, 1.5.99.8
   NAD+ + L-proline -> 1-Pyrroline-5-carboxylate + 2 H+ + NADH  (cytosol)
   Genes: CSF_RS05700

17. Proline Dehydrogenase (PROD2), EC 1.5.-.-, 1.5.99.8
   FAD + L-proline -> 1-Pyrroline-5-carboxylate + FADH2 + H+  (cytosol)
   Genes: CSF_RS02895

18. Proline dehydrogenase (trans-4-Hydroxy-L-proline) (PROD3), EC 1.5.99.8
   trans-4-hydroxy-L-proline + FAD <-> L-1-Pyrroline-3-hydroxy-5-carboxylate + FADH2 + H+  (cytosol)
   Genes: CSF_RS02895